Clusters of the STRING functional association network
Organism: Actinomadura madurae

Major facilitator superfamily domain, and MftR, C-terminal: SFN28860.1 (Drug resistance transporter, EmrB/QacA subfamily); SFN10514.1 (Drug resistance transporter, EmrB/QacA subfamily); SFN10540.1 (Regulatory protein, tetR family); SFN16845.1 (Drug resistance transporter, EmrB/QacA subfamily); SFN20422.1 (Major Facilitator Superfamily protein); SFN21907.1 (Major Facilitator Superfamily protein); SFN27830.1 (MFS transporter, DHA2 family, methylenomycin A resistance protein); SFN46947.1 (Drug resistance transporter, EmrB/QacA subfamily); SFN47002.1 (Protein of unknown function); SFN47180.1 (Drug resistance transporter, EmrB/QacA subfamily); SFN47320.1 (Drug resistance transporter, EmrB/QacA subfamily); SFN47345.1 (Regulatory protein, tetR family); SFN56059.1 (Drug resistance transporter, EmrB/QacA subfamily); SFN56094.1 (DNA-binding transcriptional regulator, AcrR family); SFN59310.1 (Drug resistance transporter, EmrB/QacA subfamily); SFN90376.1 (Drug resistance transporter, EmrB/QacA subfamily); SFO14936.1 (Major Facilitator Superfamily protein); SFO08444.1 (Drug resistance transporter, EmrB/QacA subfamily); SFO22618.1 (Predicted arabinose efflux permease, MFS family); SFO23671.1 (UDP:flavonoid glycosyltransferase YjiC, YdhE family); SFO23696.1 (Drug resistance transporter, EmrB/QacA subfamily); SFO39284.1 (DNA-binding transcriptional regulator, MarR family); SFO39307.1 (Drug resistance transporter, EmrB/QacA subfamily); SFO39327.1 (Polyisoprenoid-binding protein YceI); SFO49095.1 (Major Facilitator Superfamily protein); SFO49108.1 (Helix-turn-helix domain-containing protein); SFO54171.1 (Drug resistance transporter, EmrB/QacA subfamily); SFO63874.1 (Drug resistance transporter, EmrB/QacA subfamily); SFO63889.1 (DNA-binding transcriptional regulator, AcrR family); SFO72988.1 (MFS transporter, DHA2 family, methylenomycin A resistance protein); SFO80784.1 (Major Facilitator Superfamily protein); SFO74460.1 (Drug resistance transporter, EmrB/QacA subfamily); SFP04801.1 (Drug resistance transporter, EmrB/QacA subfamily); SFP00873.1 (Drug resistance transporter, EmrB/QacA subfamily); SFP23053.1 (Major Facilitator Superfamily protein); SFP49673.1 (RNA polymerase sigma-70 factor, ECF subfamily); SFP49704.1 (Hemerythrin HHE cation binding domain-containing protein); SFP49736.1 (Drug resistance transporter, EmrB/QacA subfamily); SFP43044.1 (DNA-binding transcriptional regulator, AcrR family); SFP43072.1 (Drug resistance transporter, EmrB/QacA subfamily); SFP87218.1 (MFS transporter, DHA2 family, lincomycin resistance protein); SFP91896.1 (Drug resistance transporter, EmrB/QacA subfamily); SFP93484.1 (DNA-binding transcriptional regulator, AcrR family); SFP93509.1 (Drug resistance transporter, EmrB/QacA subfamily); SFP91875.1 (DNA-binding transcriptional regulator, AcrR family); SFQ00047.1 (Major Facilitator Superfamily protein); SFP97836.1 (Drug resistance transporter, EmrB/QacA subfamily); SFP97868.1 (MarR family protein); SFQ11824.1 (MFS transporter, DHA2 family, methylenomycin A resistance protein); SFQ32527.1 (Drug resistance transporter, EmrB/QacA subfamily); SFQ37524.1 (Drug resistance transporter, EmrB/QacA subfamily); SFQ37549.1 (Hypothetical protein); SFQ44935.1 (Drug resistance transporter, EmrB/QacA subfamily)
Major facilitator superfamily domain, and MftR, C-terminal: SFN28860.1 (Drug resistance transporter, EmrB/QacA subfamily); SFN10514.1 (Drug resistance transporter, EmrB/QacA subfamily); SFN10540.1 (Regulatory protein, tetR family); SFN16845.1 (Drug resistance transporter, EmrB/QacA subfamily); SFN20422.1 (Major Facilitator Superfamily protein); SFN21907.1 (Major Facilitator Superfamily protein); SFN27830.1 (MFS transporter, DHA2 family, methylenomycin A resistance protein); SFN46947.1 (Drug resistance transporter, EmrB/QacA subfamily); SFN47002.1 (Protein of unknown function); SFN47180.1 (Drug resistance transporter, EmrB/QacA subfamily); SFN47320.1 (Drug resistance transporter, EmrB/QacA subfamily); SFN47345.1 (Regulatory protein, tetR family); SFN56059.1 (Drug resistance transporter, EmrB/QacA subfamily); SFN56094.1 (DNA-binding transcriptional regulator, AcrR family); SFN59310.1 (Drug resistance transporter, EmrB/QacA subfamily); SFN90376.1 (Drug resistance transporter, EmrB/QacA subfamily); SFO14936.1 (Major Facilitator Superfamily protein); SFO08444.1 (Drug resistance transporter, EmrB/QacA subfamily); SFO22618.1 (Predicted arabinose efflux permease, MFS family); SFO23671.1 (UDP:flavonoid glycosyltransferase YjiC, YdhE family); SFO23696.1 (Drug resistance transporter, EmrB/QacA subfamily); SFO49095.1 (Major Facilitator Superfamily protein); SFO49108.1 (Helix-turn-helix domain-containing protein); SFO54171.1 (Drug resistance transporter, EmrB/QacA subfamily); SFO63874.1 (Drug resistance transporter, EmrB/QacA subfamily); SFO63889.1 (DNA-binding transcriptional regulator, AcrR family); SFO72988.1 (MFS transporter, DHA2 family, methylenomycin A resistance protein); SFO80784.1 (Major Facilitator Superfamily protein); SFO74460.1 (Drug resistance transporter, EmrB/QacA subfamily); SFP04801.1 (Drug resistance transporter, EmrB/QacA subfamily); SFP00873.1 (Drug resistance transporter, EmrB/QacA subfamily); SFP23053.1 (Major Facilitator Superfamily protein); SFP43044.1 (DNA-binding transcriptional regulator, AcrR family); SFP43072.1 (Drug resistance transporter, EmrB/QacA subfamily); SFP87218.1 (MFS transporter, DHA2 family, lincomycin resistance protein); SFP91896.1 (Drug resistance transporter, EmrB/QacA subfamily); SFP93484.1 (DNA-binding transcriptional regulator, AcrR family); SFP93509.1 (Drug resistance transporter, EmrB/QacA subfamily); SFP91875.1 (DNA-binding transcriptional regulator, AcrR family); SFQ00047.1 (Major Facilitator Superfamily protein); SFP97836.1 (Drug resistance transporter, EmrB/QacA subfamily); SFP97868.1 (MarR family protein); SFQ11824.1 (MFS transporter, DHA2 family, methylenomycin A resistance protein); SFQ32527.1 (Drug resistance transporter, EmrB/QacA subfamily); SFQ37524.1 (Drug resistance transporter, EmrB/QacA subfamily); SFQ37549.1 (Hypothetical protein); SFQ44935.1 (Drug resistance transporter, EmrB/QacA subfamily)
Major facilitator superfamily domain, and MftR, C-terminal: SFN28860.1 (Drug resistance transporter, EmrB/QacA subfamily); SFN10514.1 (Drug resistance transporter, EmrB/QacA subfamily); SFN10540.1 (Regulatory protein, tetR family); SFN16845.1 (Drug resistance transporter, EmrB/QacA subfamily); SFN20422.1 (Major Facilitator Superfamily protein); SFN21907.1 (Major Facilitator Superfamily protein); SFN27830.1 (MFS transporter, DHA2 family, methylenomycin A resistance protein); SFN46947.1 (Drug resistance transporter, EmrB/QacA subfamily); SFN47002.1 (Protein of unknown function); SFN47180.1 (Drug resistance transporter, EmrB/QacA subfamily); SFN56059.1 (Drug resistance transporter, EmrB/QacA subfamily); SFN56094.1 (DNA-binding transcriptional regulator, AcrR family); SFN59310.1 (Drug resistance transporter, EmrB/QacA subfamily); SFN90376.1 (Drug resistance transporter, EmrB/QacA subfamily); SFO14936.1 (Major Facilitator Superfamily protein); SFO08444.1 (Drug resistance transporter, EmrB/QacA subfamily); SFO22618.1 (Predicted arabinose efflux permease, MFS family); SFO23671.1 (UDP:flavonoid glycosyltransferase YjiC, YdhE family); SFO23696.1 (Drug resistance transporter, EmrB/QacA subfamily); SFO49095.1 (Major Facilitator Superfamily protein); SFO49108.1 (Helix-turn-helix domain-containing protein); SFO54171.1 (Drug resistance transporter, EmrB/QacA subfamily); SFO63874.1 (Drug resistance transporter, EmrB/QacA subfamily); SFO63889.1 (DNA-binding transcriptional regulator, AcrR family); SFO72988.1 (MFS transporter, DHA2 family, methylenomycin A resistance protein); SFO80784.1 (Major Facilitator Superfamily protein); SFO74460.1 (Drug resistance transporter, EmrB/QacA subfamily); SFP04801.1 (Drug resistance transporter, EmrB/QacA subfamily); SFP00873.1 (Drug resistance transporter, EmrB/QacA subfamily); SFP23053.1 (Major Facilitator Superfamily protein); SFP87218.1 (MFS transporter, DHA2 family, lincomycin resistance protein); SFP91896.1 (Drug resistance transporter, EmrB/QacA subfamily); SFP93484.1 (DNA-binding transcriptional regulator, AcrR family); SFP93509.1 (Drug resistance transporter, EmrB/QacA subfamily); SFP91875.1 (DNA-binding transcriptional regulator, AcrR family); SFQ00047.1 (Major Facilitator Superfamily protein); SFP97836.1 (Drug resistance transporter, EmrB/QacA subfamily); SFP97868.1 (MarR family protein); SFQ11824.1 (MFS transporter, DHA2 family, methylenomycin A resistance protein); SFQ32527.1 (Drug resistance transporter, EmrB/QacA subfamily); SFQ44935.1 (Drug resistance transporter, EmrB/QacA subfamily)
Major facilitator superfamily domain: SFN28860.1 (Drug resistance transporter, EmrB/QacA subfamily); SFN16845.1 (Drug resistance transporter, EmrB/QacA subfamily); SFN20422.1 (Major Facilitator Superfamily protein); SFN21907.1 (Major Facilitator Superfamily protein); SFN27830.1 (MFS transporter, DHA2 family, methylenomycin A resistance protein); SFN46947.1 (Drug resistance transporter, EmrB/QacA subfamily); SFN47002.1 (Protein of unknown function); SFN47180.1 (Drug resistance transporter, EmrB/QacA subfamily); SFN56059.1 (Drug resistance transporter, EmrB/QacA subfamily); SFN56094.1 (DNA-binding transcriptional regulator, AcrR family); SFN59310.1 (Drug resistance transporter, EmrB/QacA subfamily); SFN90376.1 (Drug resistance transporter, EmrB/QacA subfamily); SFO14936.1 (Major Facilitator Superfamily protein); SFO08444.1 (Drug resistance transporter, EmrB/QacA subfamily); SFO22618.1 (Predicted arabinose efflux permease, MFS family); SFO23671.1 (UDP:flavonoid glycosyltransferase YjiC, YdhE family); SFO23696.1 (Drug resistance transporter, EmrB/QacA subfamily); SFO54171.1 (Drug resistance transporter, EmrB/QacA subfamily); SFO72988.1 (MFS transporter, DHA2 family, methylenomycin A resistance protein); SFO80784.1 (Major Facilitator Superfamily protein); SFO74460.1 (Drug resistance transporter, EmrB/QacA subfamily); SFP04801.1 (Drug resistance transporter, EmrB/QacA subfamily); SFP00873.1 (Drug resistance transporter, EmrB/QacA subfamily); SFP23053.1 (Major Facilitator Superfamily protein); SFP87218.1 (MFS transporter, DHA2 family, lincomycin resistance protein); SFP91896.1 (Drug resistance transporter, EmrB/QacA subfamily); SFP91875.1 (DNA-binding transcriptional regulator, AcrR family); SFQ00047.1 (Major Facilitator Superfamily protein); SFP97836.1 (Drug resistance transporter, EmrB/QacA subfamily); SFP97868.1 (MarR family protein); SFQ11824.1 (MFS transporter, DHA2 family, methylenomycin A resistance protein); SFQ32527.1 (Drug resistance transporter, EmrB/QacA subfamily); SFQ44935.1 (Drug resistance transporter, EmrB/QacA subfamily)
Major facilitator superfamily domain: SFN28860.1 (Drug resistance transporter, EmrB/QacA subfamily); SFN16845.1 (Drug resistance transporter, EmrB/QacA subfamily); SFN20422.1 (Major Facilitator Superfamily protein); SFN21907.1 (Major Facilitator Superfamily protein); SFN27830.1 (MFS transporter, DHA2 family, methylenomycin A resistance protein); SFN46947.1 (Drug resistance transporter, EmrB/QacA subfamily); SFN47002.1 (Protein of unknown function); SFN47180.1 (Drug resistance transporter, EmrB/QacA subfamily); SFN59310.1 (Drug resistance transporter, EmrB/QacA subfamily); SFN90376.1 (Drug resistance transporter, EmrB/QacA subfamily); SFO14936.1 (Major Facilitator Superfamily protein); SFO08444.1 (Drug resistance transporter, EmrB/QacA subfamily); SFO22618.1 (Predicted arabinose efflux permease, MFS family); SFO54171.1 (Drug resistance transporter, EmrB/QacA subfamily); SFO72988.1 (MFS transporter, DHA2 family, methylenomycin A resistance protein); SFO80784.1 (Major Facilitator Superfamily protein); SFO74460.1 (Drug resistance transporter, EmrB/QacA subfamily); SFP04801.1 (Drug resistance transporter, EmrB/QacA subfamily); SFP00873.1 (Drug resistance transporter, EmrB/QacA subfamily); SFP23053.1 (Major Facilitator Superfamily protein); SFP87218.1 (MFS transporter, DHA2 family, lincomycin resistance protein); SFQ00047.1 (Major Facilitator Superfamily protein); SFP97836.1 (Drug resistance transporter, EmrB/QacA subfamily); SFP97868.1 (MarR family protein); SFQ11824.1 (MFS transporter, DHA2 family, methylenomycin A resistance protein); SFQ32527.1 (Drug resistance transporter, EmrB/QacA subfamily); SFQ44935.1 (Drug resistance transporter, EmrB/QacA subfamily)
Major facilitator superfamily domain: SFN28860.1 (Drug resistance transporter, EmrB/QacA subfamily); SFN16845.1 (Drug resistance transporter, EmrB/QacA subfamily); SFN20422.1 (Major Facilitator Superfamily protein); SFN21907.1 (Major Facilitator Superfamily protein); SFN27830.1 (MFS transporter, DHA2 family, methylenomycin A resistance protein); SFN47180.1 (Drug resistance transporter, EmrB/QacA subfamily); SFN90376.1 (Drug resistance transporter, EmrB/QacA subfamily); SFO14936.1 (Major Facilitator Superfamily protein); SFO08444.1 (Drug resistance transporter, EmrB/QacA subfamily); SFO22618.1 (Predicted arabinose efflux permease, MFS family); SFO54171.1 (Drug resistance transporter, EmrB/QacA subfamily); SFO72988.1 (MFS transporter, DHA2 family, methylenomycin A resistance protein); SFO80784.1 (Major Facilitator Superfamily protein); SFO74460.1 (Drug resistance transporter, EmrB/QacA subfamily); SFP04801.1 (Drug resistance transporter, EmrB/QacA subfamily); SFP00873.1 (Drug resistance transporter, EmrB/QacA subfamily); SFP23053.1 (Major Facilitator Superfamily protein); SFP87218.1 (MFS transporter, DHA2 family, lincomycin resistance protein); SFQ00047.1 (Major Facilitator Superfamily protein); SFQ11824.1 (MFS transporter, DHA2 family, methylenomycin A resistance protein); SFQ32527.1 (Drug resistance transporter, EmrB/QacA subfamily); SFQ44935.1 (Drug resistance transporter, EmrB/QacA subfamily)
Major facilitator superfamily domain: SFN16845.1 (Drug resistance transporter, EmrB/QacA subfamily); SFN20422.1 (Major Facilitator Superfamily protein); SFN21907.1 (Major Facilitator Superfamily protein); SFN27830.1 (MFS transporter, DHA2 family, methylenomycin A resistance protein); SFN47180.1 (Drug resistance transporter, EmrB/QacA subfamily); SFO14936.1 (Major Facilitator Superfamily protein); SFO08444.1 (Drug resistance transporter, EmrB/QacA subfamily); SFO22618.1 (Predicted arabinose efflux permease, MFS family); SFO54171.1 (Drug resistance transporter, EmrB/QacA subfamily); SFO72988.1 (MFS transporter, DHA2 family, methylenomycin A resistance protein); SFO80784.1 (Major Facilitator Superfamily protein); SFP04801.1 (Drug resistance transporter, EmrB/QacA subfamily); SFP23053.1 (Major Facilitator Superfamily protein); SFP87218.1 (MFS transporter, DHA2 family, lincomycin resistance protein); SFQ00047.1 (Major Facilitator Superfamily protein); SFQ11824.1 (MFS transporter, DHA2 family, methylenomycin A resistance protein); SFQ44935.1 (Drug resistance transporter, EmrB/QacA subfamily)
Mixed, incl. Fungal trichothecene efflux pump (TRI12), and Tetracycline resistance protein TetA/multidrug resistance protein MdtG: SFN16845.1 (Drug resistance transporter, EmrB/QacA subfamily); SFN20422.1 (Major Facilitator Superfamily protein); SFN27830.1 (MFS transporter, DHA2 family, methylenomycin A resistance protein); SFO14936.1 (Major Facilitator Superfamily protein); SFO22618.1 (Predicted arabinose efflux permease, MFS family); SFO72988.1 (MFS transporter, DHA2 family, methylenomycin A resistance protein); SFO80784.1 (Major Facilitator Superfamily protein); SFP23053.1 (Major Facilitator Superfamily protein); SFP87218.1 (MFS transporter, DHA2 family, lincomycin resistance protein); SFQ44935.1 (Drug resistance transporter, EmrB/QacA subfamily)
Mixed, incl. Fungal trichothecene efflux pump (TRI12), and Drug resistance transporter EmrB-like: SFN20422.1 (Major Facilitator Superfamily protein); SFN27830.1 (MFS transporter, DHA2 family, methylenomycin A resistance protein); SFO72988.1 (MFS transporter, DHA2 family, methylenomycin A resistance protein); SFP23053.1 (Major Facilitator Superfamily protein); SFQ44935.1 (Drug resistance transporter, EmrB/QacA subfamily)
Major Facilitator Superfamily: SFN21907.1 (Major Facilitator Superfamily protein); SFO08444.1 (Drug resistance transporter, EmrB/QacA subfamily); SFO54171.1 (Drug resistance transporter, EmrB/QacA subfamily); SFP04801.1 (Drug resistance transporter, EmrB/QacA subfamily); SFQ11824.1 (MFS transporter, DHA2 family, methylenomycin A resistance protein)
Mixed, incl. Negative regulation of transcription, DNA-templated, and Prevention of phagosomal-lysosomal fusion: SFP18858.1 (Hypothetical protein); SFP18889.1 (Hypothetical protein); SFP18917.1 (Major Facilitator Superfamily protein); SFP18949.1 (Hypothetical protein); SFP18972.1 (Regulatory protein, tetR family)
Mixed, incl. Acetate transporter GPR1/FUN34/SatP family, and SnoaL-like domain: SFP03295.1 (Pimeloyl-ACP methyl ester carboxylesterase); SFP03320.1 (NAD(P)-dependent dehydrogenase, short-chain alcohol dehydrogenase fami); SFP03344.1 (Hypothetical protein); SFP03368.1 (Non-heme chloroperoxidase); SFP91706.1 (SnoaL-like domain-containing protein)
Alpha-amino acid catabolic process, and Protein of unknown function DUF6282: SFN09787.1 (Kynurenine formamidase); SFO17956.1 (Major Facilitator Superfamily protein); SFO17978.1 (Hypothetical protein); SFO18002.1 (Hypothetical protein); SFO18025.1 (2,4-dihydroxyhept-2-enedioate aldolase); SFO18049.1 (Uncharacterized conserved protein, DUF849 family); SFO30881.1 (Uncharacterized conserved protein, DUF849 family); SFO37939.1 (Hypothetical protein); SFO31615.1 (Cupin domain protein); SFO48702.1 (Beta-lactamase); SFO48717.1 (Kynurenine formamidase); SFO48731.1 (Acetolactate synthase large subunit); SFO78068.1 (3-aminobutyryl-CoA ammonia-lyase); SFO78095.1 (Beta-lysine 5,6-aminomutase beta subunit); SFO78114.1 (Beta-lysine 5,6-aminomutase alpha subunit); SFO78249.1 (L-erythro-3,5-diaminohexanoate dehydrogenase); SFO78266.1 (L-lysine 2,3-aminomutase); kynA (Tryptophan 2,3-dioxygenase apoenzyme); SFP04126.1 (Putative cyclase); SFP06583.1 (Hypothetical protein); SFP06615.1 (Putative cyclase); SFP06652.1 (Sugar phosphate permease); SFP54051.1 (Hypothetical protein); SFP86710.1 (Kynurenine formamidase); kynU (Kynureninase); SFQ22393.1 (Kynurenine formamidase); SFQ33351.1 (Hypothetical protein); SFQ41017.1 (Hypothetical protein); SFQ46073.1 (Hypothetical protein)
Mixed, incl. Tryptophan catabolic process, and Beta-keto acid cleavage enzyme: SFN09787.1 (Kynurenine formamidase); SFO17956.1 (Major Facilitator Superfamily protein); SFO17978.1 (Hypothetical protein); SFO18002.1 (Hypothetical protein); SFO18025.1 (2,4-dihydroxyhept-2-enedioate aldolase); SFO18049.1 (Uncharacterized conserved protein, DUF849 family); SFO37939.1 (Hypothetical protein); SFO31615.1 (Cupin domain protein); SFO48702.1 (Beta-lactamase); SFO48717.1 (Kynurenine formamidase); SFO48731.1 (Acetolactate synthase large subunit); kynA (Tryptophan 2,3-dioxygenase apoenzyme); SFP04126.1 (Putative cyclase); SFP86710.1 (Kynurenine formamidase); kynU (Kynureninase); SFQ22393.1 (Kynurenine formamidase)
Tryptophan catabolic process: SFN09787.1 (Kynurenine formamidase); SFO31615.1 (Cupin domain protein); kynA (Tryptophan 2,3-dioxygenase apoenzyme); SFP04126.1 (Putative cyclase); SFP86710.1 (Kynurenine formamidase); kynU (Kynureninase); SFQ22393.1 (Kynurenine formamidase)
Mixed, incl. Beta-keto acid cleavage enzyme, and Protein of unknown function DUF6282: SFO17956.1 (Major Facilitator Superfamily protein); SFO17978.1 (Hypothetical protein); SFO18002.1 (Hypothetical protein); SFO18025.1 (2,4-dihydroxyhept-2-enedioate aldolase); SFO18049.1 (Uncharacterized conserved protein, DUF849 family)
Aspartate family amino acid catabolic process, and Cobalamin-binding domain superfamily: SFO30881.1 (Uncharacterized conserved protein, DUF849 family); SFO78068.1 (3-aminobutyryl-CoA ammonia-lyase); SFO78095.1 (Beta-lysine 5,6-aminomutase beta subunit); SFO78114.1 (Beta-lysine 5,6-aminomutase alpha subunit); SFO78249.1 (L-erythro-3,5-diaminohexanoate dehydrogenase); SFO78266.1 (L-lysine 2,3-aminomutase)
Mixed, incl. YCII-related, and Domain of unknown function DUF6596: SFN58913.1 (Hypothetical protein); SFN80327.1 (Predicted N-acetyltransferase YhbS); SFN80354.1 (Uncharacterized conserved protein); SFN80378.1 (RNA polymerase sigma-70 factor, ECF subfamily); SFN80410.1 (Predicted dithiol-disulfide oxidoreductase, DUF899 family); SFO16954.1 (Uncharacterized conserved protein); SFO21776.1 (RNA polymerase sigma factor, sigma-70 family); SFO21801.1 (Uncharacterized conserved protein); SFP01525.1 (RNA polymerase, sigma subunit, ECF family); SFP01555.1 (Uncharacterized conserved protein); SFP01578.1 (Predicted arabinose efflux permease, MFS family); SFP01604.1 (Pimeloyl-ACP methyl ester carboxylesterase); SFP01645.1 (Hypothetical protein); SFP01673.1 (NAD(P)-dependent dehydrogenase, short-chain alcohol dehydrogenase fami); SFP01702.1 (DNA-binding transcriptional regulator, AcrR family); SFP01729.1 (Nucleoside-diphosphate-sugar epimerase); SFP01759.1 (PhoD-like phosphatase); SFP01793.1 (RNA polymerase sigma factor, sigma-70 family); SFP01822.1 (Hypothetical protein); SFP01887.1 (Tetratricopeptide repeat-containing protein); SFP36191.1 (Uncharacterized conserved protein); SFP36244.1 (RNA polymerase, sigma subunit, ECF family); SFP59262.1 (Nucleotide-binding universal stress protein, UspA family); SFP59301.1 (MFS transporter, DHA2 family, multidrug resistance protein); SFP59334.1 (Uncharacterized conserved protein); SFP59369.1 (RNA polymerase, sigma subunit, ECF family); SFP55827.1 (RNA polymerase sigma factor, sigma-70 family); SFP55859.1 (Uncharacterized conserved protein); SFP56569.1 (Predicted lactoylglutathione lyase); SFP56600.1 (Uncharacterized conserved protein); SFP56633.1 (RNA polymerase sigma-70 factor, ECF subfamily); SFP73837.1 (Hypothetical protein); SFP73870.1 (Hypothetical protein); SFP73902.1 (Hypothetical protein); SFP73932.1 (Dihydrofolate reductase); SFP73972.1 (Uncharacterized conserved protein); SFP73992.1 (RNA polymerase, sigma subunit, ECF family); SFP74073.1 (RNA polymerase sigma factor, sigma-70 family); SFP74095.1 (Uncharacterized conserved protein); SFP73655.1 (Gamma-glutamyl cyclotransferase, AIG2-like); SFP73687.1 (Hypothetical protein); SFP73723.1 (Hypothetical protein); SFP73746.1 (Hypothetical protein); SFP73779.1 (Hypothetical protein); SFP73811.1 (Hypothetical protein); SFQ41664.1 (Uncharacterized conserved protein)
Mixed, incl. YCII-related, and Domain of unknown function DUF6596: SFN58913.1 (Hypothetical protein); SFN80327.1 (Predicted N-acetyltransferase YhbS); SFN80354.1 (Uncharacterized conserved protein); SFN80378.1 (RNA polymerase sigma-70 factor, ECF subfamily); SFN80410.1 (Predicted dithiol-disulfide oxidoreductase, DUF899 family); SFO16954.1 (Uncharacterized conserved protein); SFO21776.1 (RNA polymerase sigma factor, sigma-70 family); SFO21801.1 (Uncharacterized conserved protein); SFP01525.1 (RNA polymerase, sigma subunit, ECF family); SFP01555.1 (Uncharacterized conserved protein); SFP01578.1 (Predicted arabinose efflux permease, MFS family); SFP01604.1 (Pimeloyl-ACP methyl ester carboxylesterase); SFP01645.1 (Hypothetical protein); SFP01673.1 (NAD(P)-dependent dehydrogenase, short-chain alcohol dehydrogenase fami); SFP01702.1 (DNA-binding transcriptional regulator, AcrR family); SFP01729.1 (Nucleoside-diphosphate-sugar epimerase); SFP01759.1 (PhoD-like phosphatase); SFP01793.1 (RNA polymerase sigma factor, sigma-70 family); SFP01822.1 (Hypothetical protein); SFP01887.1 (Tetratricopeptide repeat-containing protein); SFP36191.1 (Uncharacterized conserved protein); SFP36244.1 (RNA polymerase, sigma subunit, ECF family); SFP59262.1 (Nucleotide-binding universal stress protein, UspA family); SFP59301.1 (MFS transporter, DHA2 family, multidrug resistance protein); SFP59334.1 (Uncharacterized conserved protein); SFP59369.1 (RNA polymerase, sigma subunit, ECF family); SFP55827.1 (RNA polymerase sigma factor, sigma-70 family); SFP55859.1 (Uncharacterized conserved protein); SFP56569.1 (Predicted lactoylglutathione lyase); SFP56600.1 (Uncharacterized conserved protein); SFP56633.1 (RNA polymerase sigma-70 factor, ECF subfamily); SFP74073.1 (RNA polymerase sigma factor, sigma-70 family); SFP74095.1 (Uncharacterized conserved protein); SFQ41664.1 (Uncharacterized conserved protein)
